One subsystem of AGORA2 Neglecta timonensis DSM 102082, a genome-scale metabolic model of Neglecta timonensis DSM 102082, version 2.01: 13 reactions and 16 genes.
Reactions are grouped by the subsystem they have in other AGORA2 strains.

reaction | equation | compartment | EC | gene rule | PMID
aspartate kinase, irreversible | L-aspartate + ATP => 4-Phospho-L-aspartate + ADP | cytoplasm | - | BN3911_RS12960 | -
aspartate-semialdehyde dehydrogenase | L-Aspartate 4-semialdehyde + NADP+ + phosphate <=> 4-Phospho-L-aspartate + H+ + NADPH | cytoplasm | 1.2.1.11 | asd | -
choline dehydrogenase | Choline + NAD+ => betaine aldehyde + H+ + NADH | cytoplasm | 1.1.1.-, 1.1.1.1 | BN3911_RS06750 or BN3911_RS08405 or adhE or BN3911_RS02070 | -
Glycine Hydroxymethyltransferase, Reversible | L-serine + 5,6,7,8-Tetrahydrofolate <=> Glycine + H2O + 5,10-Methylenetetrahydrofolate | cytoplasm | 2.1.2.1 | BN3911_RS13685 | -
5-aminolevulinate synthase | Glycine + H+ + Succinyl-CoA => 5-Amino-4-oxopentanoate + CO2 + CoA | cytoplasm | 2.3.1.37 | - | -
Threonine Aldolase | L-threonine <=> Acetaldehyde + Glycine | cytoplasm | 4.1.2.5 | BN3911_RS14350 | -
homoserine dehydrogenase (NADH) | L-homoserine + NAD+ <=> L-Aspartate 4-semialdehyde + H+ + NADH | cytoplasm | 1.1.1.3 | BN3911_RS12970 | -
homoserine dehydrogenase (NADPH) | L-homoserine + NADP+ <=> L-Aspartate 4-semialdehyde + H+ + NADPH | cytoplasm | 1.1.1.3 | BN3911_RS12970 | -
homoserine kinase | ATP + L-homoserine => ADP + H+ + O-phosphonato-L-homoserine(2-) | cytoplasm | 2.7.1.39 | thrB | -
Threonine Synthase | H2O + O-phosphonato-L-homoserine(2-) => phosphate + L-threonine | cytoplasm | 4.2.3.1 | thrC | -
3-Phospho-D-glycerateNAD+ 2-oxidoreductase | 3-Phospho-D-glycerate + NAD+ <=> 3-phosphonatooxypyruvate(3-) + H+ + NADH | cytoplasm | 1.1.1.95 | BN3911_RS10530 or BN3911_RS10490 or BN3911_RS01785 or BN3911_RS04490 | -
Phosphoserine Transaminase | 3-phosphonatooxypyruvate(3-) + L-glutamate => 2-Oxoglutarate + O-Phospho-L-serine | cytoplasm | 2.6.1.52 | serC | -
L-allo-Threonine Aldolase | L-Allo-threonine => Acetaldehyde + Glycine | cytoplasm | - | BN3911_RS14350 | -

Genes: asd, BN3911_RS12960, BN3911_RS06750, BN3911_RS08405, adhE, BN3911_RS02070, BN3911_RS13685, BN3911_RS12970, thrB, BN3911_RS10530, BN3911_RS10490, BN3911_RS01785, BN3911_RS04490, serC, BN3911_RS14350, thrC

Subsystem: Glycine, serine, alanine, and threonine metabolism